# Multi-process regulation > phosphatidylinositol and inositol phosphate system > biosynthesis > inositol phosphate kinase activities

Organism: Oryza alta
Source: MapMan bin assignment (PLAZA 5.0)

Multi-process regulation > phosphatidylinositol and inositol phosphate system > biosynthesis > inositol phosphate kinase activities > inositol pentakisphosphate kinase (IPK1) (4):
- GWHGAZTO067808
- GWHGAZTO045913
- GWHGAZTO031927
- GWHGAZTO076996

Multi-process regulation > phosphatidylinositol and inositol phosphate system > biosynthesis > inositol phosphate kinase activities > inositol polyphosphate multikinase (IPK2) (8):
- GWHGAZTO031729
- GWHGAZTO018748
- GWHGAZTO077653
- GWHGAZTO070359
- GWHGAZTO054341
- GWHGAZTO093037
- GWHGAZTO073472
- GWHGAZTO056213

Multi-process regulation > phosphatidylinositol and inositol phosphate system > biosynthesis > inositol phosphate kinase activities > inositol polyphosphate kinase (ITPK) (10):
GWHGAZTO001334, GWHGAZTO007251, GWHGAZTO009971, GWHGAZTO018379, GWHGAZTO022927, GWHGAZTO026458, GWHGAZTO059579, GWHGAZTO062210, GWHGAZTO069808, GWHGAZTO076367

Multi-process regulation > phosphatidylinositol and inositol phosphate system > biosynthesis > inositol phosphate kinase activities > inositol trisphosphate kinase (ITPK4) (2):
GWHGAZTO052316, GWHGAZTO098725

Multi-process regulation > phosphatidylinositol and inositol phosphate system > biosynthesis > inositol phosphate kinase activities > bifunctional inositol pyrophosphate kinase and phosphatase (VIP) (5):
- GWHGAZTO005341
- GWHGAZTO057686
- GWHGAZTO075995
- GWHGAZTO026062
- GWHGAZTO057687

Identifier: 27.5.1.5
Parent bin: Multi-process regulation > phosphatidylinositol and inositol phosphate system > biosynthesis
Child terms with annotated genes: Multi-process regulation > phosphatidylinositol and inositol phosphate system > biosynthesis > inositol phosphate kinase activities > inositol pentakisphosphate kinase (IPK1) (4); Multi-process regulation > phosphatidylinositol and inositol phosphate system > biosynthesis > inositol phosphate kinase activities > inositol polyphosphate multikinase (IPK2) (8); Multi-process regulation > phosphatidylinositol and inositol phosphate system > biosynthesis > inositol phosphate kinase activities > inositol polyphosphate kinase (ITPK) (10); Multi-process regulation > phosphatidylinositol and inositol phosphate system > biosynthesis > inositol phosphate kinase activities > inositol trisphosphate kinase (ITPK4) (2); Multi-process regulation > phosphatidylinositol and inositol phosphate system > biosynthesis > inositol phosphate kinase activities > bifunctional inositol pyrophosphate kinase and phosphatase (VIP) (5)
